Organism: Brachypodium distachyon
Source: MapMan bin assignment (PLAZA 5.0)

Genes assigned to this bin (4):
LOC100832841, LOC100822537, LOC100840541, LOC100829413

MapMan bin: Nutrient uptake > metal homeostasis > iron > regulation > signal transduction factor (PRI1)
Identifier: 25.4.2.1.2
Parent bin: Nutrient uptake > metal homeostasis > iron > regulation
